A KEGG organism pathway
Organism: Shewanella inventionis (Prokaryotes > Bacteria > other Gammaproteobacteria > Shewanella)
Derived from the reference map by orthology, which does not show that the pathway is active here.

[Reactions]
* Homogentisate => 4-Maleylacetoacetate. Homogentisate + Oxygen <=> 4-Maleylacetoacetate (R02519, EC 1.13.11.5). Catalysed by homogentisate 1,2-dioxygenase: K8B83_11365.
* 4-Maleylacetoacetate <=> 4-Fumarylacetoacetate (R03181, EC 5.2.1.2). Catalysed by maleylacetoacetate isomerase: maiA (K8B83_09825).
* 4-Fumarylacetoacetate => Fumarate + Acetoacetate. Acetoacetate + Fumarate <=> 4-Fumarylacetoacetate + H2O (R01364, EC 3.7.1.2). Catalysed by fumarylacetoacetate (FAA) hydrolase: K8B83_09820.
* Acrylamide => Acrylic acid. Acrylic acid + Ammonia <=> Acrylamide + H2O (R05551, EC 3.5.1.4). Catalysed by amidase: K8B83_18615.
* 2-Phenylacetamide => Phenylacetic acid. 2-Phenylacetamide + H2O <=> Phenylacetic acid + Ammonia (R02540, EC 3.5.1.4). Catalysed by amidase: K8B83_18615.

This pathway is Styrene degradation - Shewanella inventionis.
KEGG pathway sinv00643
Class: Metabolism > Xenobiotics biodegradation and metabolism
